Pathway: Sulfur relay system - Legionella clemsonensis
KEGG pathway lcd04122
Organism: Legionella clemsonensis (Prokaryotes > Bacteria > other Gammaproteobacteria > Legionella)
Projected from a reference pathway through KEGG orthologs, so not all of it need apply to this organism.
Class: Genetic Information Processing > Folding, sorting and degradation

Ubiquitin and ubiquitin-like proteins (Ubls) are signalling messengers that control many cellular functions, such as cell proliferation, apoptosis, and DNA repair. It is suggested that Ub-protein modification evolved from prokaryotic sulfurtransfer systems. Molybdenum cofactor (Moco) and thiamin are sulfur-containing cofactors whose biosynthesis includes a key sulfur transfer step that uses unique sulfur carrier proteins, MoaD and ThiS. Ubiquitin, MoaD, and ThiS are all structurally related proteins whose C-termini are activated through adenylation by homologous E1-like enzymes. s2T biosynthesis may share similar chemistry with Moco and thiamin synthesis. In Saccharomyces cerevisiae, Urm1 and Uba4 function as part of a ubl protein conjugation system, though they have sequence homology to bacterial sulfur-transfer enzymes and the ability to function in sulfur transfer.

Interactions and regulation (reference wiring, genes placed by orthology)
Key: -> activation, -| inhibition, => induced expression, =| repressed expression, --- binding, -+- dissociation, ..> indirect effect, -/- lost interaction, ... state change.
iscS -> tusA
iscS -> moeZ_1/moeZ_3

Genes
iscS (clem_04360): Cysteine desulfurase [K04487; EC 2.8.1.7]
tusA (clem_11755): Sulfurtransferase TusA [K04085; EC 2.8.1.-]
mnmA (clem_06285): tRNA-specific 2-thiouridylase MnmA [K00566; EC 2.8.1.13]
clem_11750: tRNA-specific 2-thiouridylase MnmA [K00566; EC 2.8.1.13]
moaE (clem_03020): Molybdopterin synthase catalytic subunit [K03635; EC 2.8.1.12]
moaA (clem_03040): Cyclic pyranopterin monophosphate synthase [K03639; EC 4.1.99.22]
moeZ_1 (clem_03015): putative adenylyltransferase/sulfurtransferase MoeZ [K21147; EC 2.7.7.80, 2.7.7.-, 2.8.1.11, 2.8.1.-]
moeZ_3 (clem_14670): putative adenylyltransferase/sulfurtransferase MoeZ [K21147; EC 2.7.7.80, 2.7.7.-, 2.8.1.11, 2.8.1.-]
moaC (clem_03035): Cyclic pyranopterin monophosphate synthase accessory protein [K03637; EC 4.6.1.17]
clem_14685: sulfur carrier protein ThiS [K03154]
